EMBL GEMs Thermoleophilum album ATCC 35263: Glycerophospholipid metabolism
Organism: Thermoleophilum album ATCC 35263
87 reactions and 14 genes.
The model file names no subsystems; reactions are grouped by the subsystem or pathway that their identifiers have in BiGG, VMH, KEGG or MetaCyc, so a group may be only a fragment of its pathway.

reaction | equation | compartment | EC | gene rule | PMID
Acyl-(acyl carrier protein):phosphate acyltransferase (C12:0) | Dodecanoyl-ACP (n-C12:0ACP) + H+ + Phosphate => Acyl carrier protein + Dodecanoly-phosphate (n-C12:0) | cytosol | - | WP_093118400.1 | -
Acyl-phosphate:glycerol-3-phosphate acyltransferase (C12:0) | Dodecanoly-phosphate (n-C12:0) + Glycerol 3-phosphate => 1-dodecanoyl-sn-glycerol 3-phosphate + H+ + Phosphate | cytosol | - | - | -
1-tetradecanoyl-sn-glycerol 3-phosphate O-acyltransferase (n-C12:0) | 1-dodecanoyl-sn-glycerol 3-phosphate + Dodecanoyl-ACP (n-C12:0ACP) => Acyl carrier protein + 1,2-didodecanoyl-sn-glycerol 3-phosphate | cytosol | 2.3.1.51 | - | -
CDP-diacylglycerol synthetase (n-C12:0) | CTP + H+ + 1,2-didodecanoyl-sn-glycerol 3-phosphate => CDP-1,2-didodecanoylglycerol + Diphosphate | cytosol | 2.7.7.41 | WP_093117978.1 or WP_093118090.1 | -
Phosphatidylglycerol synthase (n-C12:0) | CDP-1,2-didodecanoylglycerol + Glycerol 3-phosphate => CMP + H+ + Phosphatidylglycerophosphate (didodecanoyl, n-C12:0) | cytosol | 2.7.8.5 | WP_093116530.1 or WP_093118076.1 | -
Acyl-(acyl carrier protein):phosphate acyltransferase (C14:0) | H+ + Myristoyl-ACP (n-C14:0ACP) + Phosphate => Acyl carrier protein + Tetradecanoyl-phosphate (n-C14:0) | cytosol | - | WP_093118400.1 | -
Acyl-phosphate:glycerol-3-phosphate acyltransferase (C14:0) | Glycerol 3-phosphate + Tetradecanoyl-phosphate (n-C14:0) => 1-tetradecanoyl-sn-glycerol 3-phosphate + H+ + Phosphate | cytosol | - | - | -
1-tetradecanoyl-sn-glycerol 3-phosphate O-acyltransferase (n-C14:0) | 1-tetradecanoyl-sn-glycerol 3-phosphate + Myristoyl-ACP (n-C14:0ACP) => Acyl carrier protein + 1,2-ditetradecanoyl-sn-glycerol 3-phosphate | cytosol | 2.3.1.51 | - | -
CDP-diacylglycerol synthetase (n-C14:0) | CTP + H+ + 1,2-ditetradecanoyl-sn-glycerol 3-phosphate => CDP-1,2-ditetradecanoylglycerol + Diphosphate | cytosol | 2.7.7.41 | WP_093117978.1 or WP_093118090.1 | -
Phosphatidylglycerol synthase (n-C14:0) | CDP-1,2-ditetradecanoylglycerol + Glycerol 3-phosphate => CMP + H+ + Phosphatidylglycerophosphate (ditetradecanoyl, n-C14:0) | cytosol | - | WP_093116530.1 or WP_093118076.1 | -
Acyl-(acyl carrier protein):phosphate acyltransferase (C14:1) | H+ + Phosphate + Cis-tetradec-7-enoyl-[acyl-carrier protein] (n-C14:1) => Acyl carrier protein + Tetradecanoyl-phosphate (n-C14:1) | cytosol | - | WP_093118400.1 | -
Acyl-phosphate:glycerol-3-phosphate acyltransferase (C14:1) | Glycerol 3-phosphate + Tetradecanoyl-phosphate (n-C14:1) => 1-tetradec-7-enoyl-sn-glycerol 3-phosphate + H+ + Phosphate | cytosol | - | - | -
1-tetradec-7-enoyl-sn-glycerol 3-phosphate O-acyltransferase (n-C14:1) | 1-tetradec-7-enoyl-sn-glycerol 3-phosphate + Cis-tetradec-7-enoyl-[acyl-carrier protein] (n-C14:1) => Acyl carrier protein + 1,2-ditetradec-7-enoyl-sn-glycerol 3-phosphate | cytosol | 2.3.1.51 | - | -
CDP-diacylglycerol synthetase (n-C14:1) | CTP + H+ + 1,2-ditetradec-7-enoyl-sn-glycerol 3-phosphate => CDP-1,2-ditetradec-7-enoylglycerol + Diphosphate | cytosol | 2.7.7.41 | WP_093118090.1 | -
Phosphatidylglycerol synthase (n-C14:1) | CDP-1,2-ditetradec-7-enoylglycerol + Glycerol 3-phosphate => CMP + H+ + Phosphatidylglycerophosphate (ditetradec-7-enoyl, n-C14:1) | cytosol | - | WP_093116530.1 or WP_093118076.1 | -
Phosphatidylglycerol phosphate phosphatase (n-C14:1) | H2O + Phosphatidylglycerophosphate (ditetradec-7-enoyl, n-C14:1) => Phosphatidylglycerol (ditetradec-7-enoyl, n-C14:1) + Phosphate | cytosol | - | - | -
Acylphosphatase (C14:1) | H2O + Tetradecanoyl-phosphate (n-C14:1) => 2 H+ + Phosphate + Tetradecenoate (n-C14:1) | cytosol | - | - | -
2-acyl-glycerophospho-ethanolamine acyltransferase (n-C14:1) | 2-Acyl-sn-glycero-3-phosphoethanolamine (n-C14:1) + ATP + Tetradecenoate (n-C14:1) => AMP + Phosphatidylethanolamine (ditetradec-7-enoyl, n-C14:1) + Diphosphate | cytosol | - | WP_093118639.1 | -
Acyl-(acyl carrier protein):phosphate acyltransferase (C16:0) | H+ + Palmitoyl-ACP (n-C16:0ACP) + Phosphate => Acyl carrier protein + Hexadecanoyl-phosphate (n-C16:0) | cytosol | - | WP_093118400.1 | -
Acyl-phosphate:glycerol-3-phosphate acyltransferase (C16:0) | Glycerol 3-phosphate + Hexadecanoyl-phosphate (n-C16:0) => 1-hexadecanoyl-sn-glycerol 3-phosphate + H+ + Phosphate | cytosol | - | - | -
1-hexadecanoyl-sn-glycerol 3-phosphate O-acyltransferase (n-C16:0) | 1-hexadecanoyl-sn-glycerol 3-phosphate + Palmitoyl-ACP (n-C16:0ACP) => Acyl carrier protein + 1,2-dihexadecanoyl-sn-glycerol 3-phosphate | cytosol | 2.3.1.51 | WP_093115815.1 or WP_093116679.1 | -
CDP-diacylglycerol synthetase (n-C16:0) | CTP + H+ + 1,2-dihexadecanoyl-sn-glycerol 3-phosphate => CDP-1,2-dihexadecanoylglycerol + Diphosphate | cytosol | 2.7.7.41 | WP_093117978.1 or WP_093118090.1 | -
CDPPT160 | CDP-1,2-dihexadecanoylglycerol + Myo-Inositol => CMP + H+ + Phosphatidyl 1D myo inositol | cytosol | - | WP_093117276.1 | -
Phosphatidylglycerol synthase (n-C16:0) | CDP-1,2-dihexadecanoylglycerol + Glycerol 3-phosphate => CMP + H+ + Phosphatidylglycerophosphate (dihexadecanoyl, n-C16:0) | cytosol | 2.7.8.5 | WP_093116530.1 or WP_093118076.1 | -
Phosphatidate phosphatase (n-C16:0) | H2O + 1,2-dihexadecanoyl-sn-glycerol 3-phosphate => 1,2-Diacyl-sn-glycerol (dihexadecanoyl, n-C16:0) + Phosphate | cytosol | 3.1.3.4 | WP_093115321.1 | -
Diacylglycerol kinase (n-C16:0) | 1,2-Diacyl-sn-glycerol (dihexadecanoyl, n-C16:0) + ATP => ADP + H+ + 1,2-dihexadecanoyl-sn-glycerol 3-phosphate | cytosol | 2.7.1.107 | - | -
Acyl-(acyl carrier protein):phosphate acyltransferase (C16:1) | H+ + Cis-hexadec-9-enoyl-[acyl-carrier protein] (n-C16:1) + Phosphate => Acyl carrier protein + Hexadecanoyl-phosphate (n-C16:1) | cytosol | - | WP_093118400.1 | -
Acyl-phosphate:glycerol-3-phosphate acyltransferase (C16:1) | Glycerol 3-phosphate + Hexadecanoyl-phosphate (n-C16:1) => 1-hexadec-9-enoyl-sn-glycerol 3-phosphate + H+ + Phosphate | cytosol | - | - | -
1-hexadec-7-enoyl-sn-glycerol 3-phosphate O-acyltransferase (n-C16:1) | 1-hexadec-9-enoyl-sn-glycerol 3-phosphate + Cis-hexadec-9-enoyl-[acyl-carrier protein] (n-C16:1) => Acyl carrier protein + 1,2-dihexadec-9-enoyl-sn-glycerol 3-phosphate | cytosol | 2.3.1.51 | WP_093115815.1 | -
CDP-diacylglycerol synthetase (n-C16:1) | CTP + H+ + 1,2-dihexadec-9-enoyl-sn-glycerol 3-phosphate => CDP-1,2-dihexadec-9-enoylglycerol + Diphosphate | cytosol | 2.7.7.41 | WP_093117978.1 or WP_093118090.1 | -
Phosphatidylglycerol synthase (n-C16:1) | CDP-1,2-dihexadec-9-enoylglycerol + Glycerol 3-phosphate => CMP + H+ + Phosphatidylglycerophosphate (dihexadec-9-enoyl, n-C16:1) | cytosol | 2.7.8.5 | WP_093116530.1 or WP_093118076.1 | -
Acyl-(acyl carrier protein):phosphate acyltransferase (C18:0) | H+ + Octadecanoyl-ACP (n-C18:0ACP) + Phosphate => Acyl carrier protein + Octadecanoyl-phosphate (n-C18:0) | cytosol | - | WP_093118400.1 | -
Acyl-phosphate:glycerol-3-phosphate acyltransferase (C18:0) | Glycerol 3-phosphate + Octadecanoyl-phosphate (n-C18:0) => 1-octadecanoyl-sn-glycerol 3-phosphate + H+ + Phosphate | cytosol | - | - | -
1-octadecanoyl-sn-glycerol 3-phosphate O-acyltransferase (n-C18:0) | 1-octadecanoyl-sn-glycerol 3-phosphate + Octadecanoyl-ACP (n-C18:0ACP) => Acyl carrier protein + 1,2-dioctadecanoyl-sn-glycerol 3-phosphate | cytosol | 2.3.1.51 | WP_093115815.1 | -
CDP-diacylglycerol synthetase (n-C18:0) | CTP + H+ + 1,2-dioctadecanoyl-sn-glycerol 3-phosphate => CDP-1,2-dioctadecanoylglycerol + Diphosphate | cytosol | 2.7.7.41 | WP_093117978.1 or WP_093118090.1 | -
Phosphatidylglycerol synthase (n-C18:0) | CDP-1,2-dioctadecanoylglycerol + Glycerol 3-phosphate => CMP + H+ + Phosphatidylglycerophosphate (dioctadecanoyl, n-C18:0) | cytosol | 2.7.8.5 | WP_093116530.1 or WP_093118076.1 | -
Acyl-(acyl carrier protein):phosphate acyltransferase (C18:1) | H+ + Cis-octadec-11-enoyl-[acyl-carrier protein] (n-C18:1) + Phosphate => Acyl carrier protein + Octadecanoyl-phosphate (n-C18:1) | cytosol | - | WP_093118400.1 | -
Acyl-phosphate:glycerol-3-phosphate acyltransferase (C18:1) | Glycerol 3-phosphate + Octadecanoyl-phosphate (n-C18:1) => 1-octadec-11-enoyl-sn-glycerol 3-phosphate + H+ + Phosphate | cytosol | - | - | -
1-octadec-7-enoyl-sn-glycerol 3-phosphate O-acyltransferase (n-C18:1) | 1-octadec-11-enoyl-sn-glycerol 3-phosphate + Cis-octadec-11-enoyl-[acyl-carrier protein] (n-C18:1) => Acyl carrier protein + 1,2-dioctadec-11-enoyl-sn-glycerol 3-phosphate | cytosol | 2.3.1.51 | WP_093115815.1 | -
CDP-diacylglycerol synthetase (n-C18:1) | CTP + H+ + 1,2-dioctadec-11-enoyl-sn-glycerol 3-phosphate => CDP-1,2-dioctadec-11-enoylglycerol + Diphosphate | cytosol | 2.7.7.41 | WP_093117978.1 or WP_093118090.1 | -
Phosphatidylglycerol synthase (n-C18:1) | CDP-1,2-dioctadec-11-enoylglycerol + Glycerol 3-phosphate => CMP + H+ + Phosphatidylglycerophosphate (dioctadec-11-enoyl, n-C18:1) | cytosol | 2.7.8.5 | WP_093116530.1 or WP_093118076.1 | -
Diacylglycerol kinase (n-C12:0) | 1,2-Diacyl-sn-glycerol (didodecanoyl, n-C12:0) + ATP => ADP + H+ + 1,2-didodecanoyl-sn-glycerol 3-phosphate | cytosol | - | - | -
Glycerophosphodiester phosphodiesterase (Glycerophosphoethanolamine) | Sn-Glycero-3-phosphoethanolamine + H2O => Ethanolamine + Glycerol 3-phosphate + H+ | cytosol | 3.1.4.46 | WP_093117322.1 | -
Glycerol-3-phosphate dehydrogenase (NAD) | Glycerol 3-phosphate + NAD+ <=> Dihydroxyacetone phosphate + H+ + NADH | cytosol | 1.1.1.94 | WP_093115386.1 or WP_093116484.1 or WP_093118543.1 | -
Lysophospholipase L2 (2-acylglycerophosphoglycerol, n-C12:0) | 2-Acyl-sn-glycero-3-phosphoglycerol (n-C12:0) + H2O => Dodecanoate (n-C12:0) + Glycerophosphoglycerol + H+ | cytosol | - | - | -
2-acyl-glycerophospho-ethanolamine acyltransferase (n-C12:0) | 2-Acyl-sn-glycero-3-phosphoethanolamine (n-C12:0) + ATP + Dodecanoate (n-C12:0) => AMP + Phosphatidylethanolamine (didodecanoyl, n-C12:0) + Diphosphate | cytosol | - | WP_093118639.1 | -
2-acyl-glycerophospho-glycerol acyltransferase (n-C12:0) | 2-Acyl-sn-glycero-3-phosphoglycerol (n-C12:0) + ATP + Dodecanoate (n-C12:0) => AMP + Phosphatidylglycerol (didodecanoyl, n-C12:0) + Diphosphate | cytosol | - | WP_093118639.1 | -
Glycerophosphodiester phosphodiesterase (Glycerophosphoglycerol) | Glycerophosphoglycerol + H2O => Glycerol + Glycerol 3-phosphate + H+ | cytosol | 3.1.4.46 | WP_093117322.1 | -
Lysophospholipase L2 (2-acylglycerophosphoglycerol, n-C14:0) | 2-Acyl-sn-glycero-3-phosphoglycerol (n-C14:0) + H2O => Glycerophosphoglycerol + H+ + Tetradecanoate (n-C14:0) | cytosol | - | - | -
2-acyl-glycerophospho-ethanolamine acyltransferase (n-C14:0) | 2-Acyl-sn-glycero-3-phosphoethanolamine (n-C14:0) + ATP + Tetradecanoate (n-C14:0) => AMP + Phosphatidylethanolamine (ditetradecanoyl, n-C14:0) + Diphosphate | cytosol | - | WP_093118639.1 | -
2-acyl-glycerophospho-glycerol acyltransferase (n-C14:0) | 2-Acyl-sn-glycero-3-phosphoglycerol (n-C14:0) + ATP + Tetradecanoate (n-C14:0) => AMP + Phosphatidylglycerol (ditetradecanoyl, n-C14:0) + Diphosphate | cytosol | - | WP_093118639.1 | -
Lysophospholipase L2 (2-acylglycerophosphoglycerol, n-C14:1) | 2-Acyl-sn-glycero-3-phosphoglycerol (n-C14:1) + H2O => Glycerophosphoglycerol + H+ + Tetradecenoate (n-C14:1) | cytosol | - | - | -
Lysophospholipase L2 (2-acylglycerophosphoglycerol, n-C16:0) | 2-Acyl-sn-glycero-3-phosphoglycerol (n-C16:0) + H2O => Glycerophosphoglycerol + H+ + Hexadecanoate (n-C16:0) | cytosol | - | - | -
2-acyl-glycerophospho-ethanolamine acyltransferase (n-C16:0) | 2-Acyl-sn-glycero-3-phosphoethanolamine (n-C16:0) + ATP + Hexadecanoate (n-C16:0) => AMP + Phosphatidylethanolamine (dihexadecanoyl, n-C16:0) + Diphosphate | cytosol | 2.3.1.40 | WP_093118639.1 | -
2-acyl-glycerophospho-glycerol acyltransferase (n-C16:0) | 2-Acyl-sn-glycero-3-phosphoglycerol (n-C16:0) + ATP + Hexadecanoate (n-C16:0) => AMP + Phosphatidylglycerol (dihexadecanoyl, n-C16:0) + Diphosphate | cytosol | - | WP_093118639.1 | -
Lysophospholipase L2 (2-acylglycerophosphoglycerol, n-C16:1) | 2-Acyl-sn-glycero-3-phosphoglycerol (n-C16:1) + H2O => Glycerophosphoglycerol + H+ + Hexadecenoate (n-C16:1) | cytosol | - | - | -
2-acyl-glycerophospho-ethanolamine acyltransferase (n-C16:1) | 2-Acyl-sn-glycero-3-phosphoethanolamine (n-C16:1) + ATP + Hexadecenoate (n-C16:1) => AMP + Phosphatidylethanolamine (dihexadec-9enoyl, n-C16:1) + Diphosphate | cytosol | - | WP_093118639.1 | -
2-acyl-glycerophospho-glycerol acyltransferase (n-C16:1) | 2-Acyl-sn-glycero-3-phosphoglycerol (n-C16:1) + ATP + Hexadecenoate (n-C16:1) => AMP + Phosphatidylglycerol (dihexadec-9-enoyl, n-C16:1) + Diphosphate | cytosol | - | WP_093118639.1 | -
Lysophospholipase L2 (2-acylglycerophosphoglycerol, n-C18:0) | 2-Acyl-sn-glycero-3-phosphoglycerol (n-C18:0) + H2O => Glycerophosphoglycerol + H+ + Octadecanoate (n-C18:0) | cytosol | - | - | -
2-acyl-glycerophospho-ethanolamine acyltransferase (n-C18:0) | 2-Acyl-sn-glycero-3-phosphoethanolamine (n-C18:0) + ATP + Octadecanoate (n-C18:0) => AMP + Phosphatidylethanolamine (dioctadecanoyl, n-C18:0) + Diphosphate | cytosol | 2.3.1.40 | WP_093118639.1 | -
2-acyl-glycerophospho-glycerol acyltransferase (n-C18:0) | 2-Acyl-sn-glycero-3-phosphoglycerol (n-C18:0) + ATP + Octadecanoate (n-C18:0) => AMP + Phosphatidylglycerol (dioctadecanoyl, n-C18:0) + Diphosphate | cytosol | - | WP_093118639.1 | -
Lysophospholipase L2 (2-acylglycerophosphoglycerol, n-C18:1) | 2-Acyl-sn-glycero-3-phosphoglycerol (n-C18:1) + H2O => Glycerophosphoglycerol + H+ + Octadecenoate (n-C18:1) | cytosol | - | - | -
2-acyl-glycerophospho-ethanolamine acyltransferase (n-C18:1) | 2-Acyl-sn-glycero-3-phosphoethanolamine (n-C18:1) + ATP + Octadecenoate (n-C18:1) => AMP + Phosphatidylethanolamine (dioctadec-11-enoyl, n-C18:1) + Diphosphate | cytosol | - | WP_093118639.1 | -
2-acyl-glycerophospho-glycerol acyltransferase (n-C18:1) | 2-Acyl-sn-glycero-3-phosphoglycerol (n-C18:1) + ATP + Octadecenoate (n-C18:1) => AMP + Phosphatidylglycerol (dioctadec-11-enoyl, n-C18:1) + Diphosphate | cytosol | - | WP_093118639.1 | -
Phosphatidate phosphatase (periplasmic, n-C12:0) | H2O + 1,2-didodecanoyl-sn-glycerol 3-phosphate => 1,2-Diacyl-sn-glycerol (didodecanoyl, n-C12:0) + Phosphate | periplasm | - | - | -
Phosphatidylglycerol phosphate phosphatase (periplasm, n-C14:0) | H2O + Phosphatidylglycerophosphate (didodecanoyl, n-C12:0) => Phosphatidylglycerol (didodecanoyl, n-C12:0) + Phosphate | periplasm | 3.1.3.27 | - | -
Phospholipase A1 (phosphatidylglycerol, n-C12:0) (periplasm) | H2O + Phosphatidylglycerol (didodecanoyl, n-C12:0) => 2-Acyl-sn-glycero-3-phosphoglycerol (n-C12:0) + Dodecanoate (n-C12:0) + H+ | periplasm | - | - | -
Phosphatidylglycerol phosphate phosphatase (periplasm, n-C14:0) | H2O + Phosphatidylglycerophosphate (ditetradecanoyl, n-C14:0) => Phosphatidylglycerol (ditetradecanoyl, n-C14:0) + Phosphate | periplasm | - | - | -
Phospholipase A1 (phosphatidylglycerol, n-C14:0) (periplasm) | H2O + Phosphatidylglycerol (ditetradecanoyl, n-C14:0) => 2-Acyl-sn-glycero-3-phosphoglycerol (n-C14:0) + H+ + Tetradecanoate (n-C14:0) | periplasm | - | - | -
Phosphatidylglycerol phosphate phosphatase (periplasm, n-C16:0) | H2O + Phosphatidylglycerophosphate (dihexadecanoyl, n-C16:0) => Phosphatidylglycerol (dihexadecanoyl, n-C16:0) + Phosphate | periplasm | 3.1.3.27 | - | -
Phospholipase A1 (phosphatidylglycerol, n-C16:0) (periplasm) | H2O + Phosphatidylglycerol (dihexadecanoyl, n-C16:0) => 2-Acyl-sn-glycero-3-phosphoglycerol (n-C16:0) + H+ + Hexadecanoate (n-C16:0) | periplasm | - | - | -
Phosphatidylglycerol phosphate phosphatase (periplasm, n-C16:1) | H2O + Phosphatidylglycerophosphate (dihexadec-9-enoyl, n-C16:1) => Phosphatidylglycerol (dihexadec-9-enoyl, n-C16:1) + Phosphate | periplasm | 3.1.3.27 | - | -
Phospholipase A1 (phosphatidylglycerol, n-C16:1) (periplasm) | H2O + Phosphatidylglycerol (dihexadec-9-enoyl, n-C16:1) => 2-Acyl-sn-glycero-3-phosphoglycerol (n-C16:1) + H+ + Hexadecenoate (n-C16:1) | periplasm | - | - | -
Phosphatidylglycerol phosphate phosphatase (periplasm, n-C18:0) | H2O + Phosphatidylglycerophosphate (dioctadecanoyl, n-C18:0) => Phosphatidylglycerol (dioctadecanoyl, n-C18:0) + Phosphate | periplasm | 3.1.3.27 | - | -
Phospholipase A1 (phosphatidylglycerol, n-C18:0) (periplasm) | H2O + Phosphatidylglycerol (dioctadecanoyl, n-C18:0) => 2-Acyl-sn-glycero-3-phosphoglycerol (n-C18:0) + H+ + Octadecanoate (n-C18:0) | periplasm | - | - | -
Phosphatidylglycerol phosphate phosphatase (periplasm, n-C18:1) | H2O + Phosphatidylglycerophosphate (dioctadec-11-enoyl, n-C18:1) => Phosphatidylglycerol (dioctadec-11-enoyl, n-C18:1) + Phosphate | periplasm | 3.1.3.27 | - | -
Phospholipase A1 (phosphatidylglycerol, n-C18:1) (periplasm) | H2O + Phosphatidylglycerol (dioctadec-11-enoyl, n-C18:1) => 2-Acyl-sn-glycero-3-phosphoglycerol (n-C18:1) + H+ + Octadecenoate (n-C18:1) | periplasm | - | - | -
Phospholipase A1 (phosphatidylethanolamine, n-C12:0) (periplasm) | H2O + Phosphatidylethanolamine (didodecanoyl, n-C12:0) => 2-Acyl-sn-glycero-3-phosphoethanolamine (n-C12:0) + Dodecanoate (n-C12:0) + H+ | periplasm | - | - | -
Phospholipase A1 (phosphatidylethanolamine, n-C14:0) (periplasm) | H2O + Phosphatidylethanolamine (ditetradecanoyl, n-C14:0) => 2-Acyl-sn-glycero-3-phosphoethanolamine (n-C14:0) + H+ + Tetradecanoate (n-C14:0) | periplasm | - | - | -
Phospholipase A1 (phosphatidylethanolamine, n-C14:1) (periplasm) | H2O + Phosphatidylethanolamine (ditetradec-7-enoyl, n-C14:1) => 2-Acyl-sn-glycero-3-phosphoethanolamine (n-C14:1) + H+ + Tetradecenoate (n-C14:1) | periplasm | - | - | -
Phospholipase A1 (phosphatidylethanolamine, n-C16:0) (periplasm) | H2O + Phosphatidylethanolamine (dihexadecanoyl, n-C16:0) => 2-Acyl-sn-glycero-3-phosphoethanolamine (n-C16:0) + H+ + Hexadecanoate (n-C16:0) | periplasm | 3.1.1.32 | - | -
Phospholipase A1 (phosphatidylethanolamine, n-C16:1) (periplasm) | H2O + Phosphatidylethanolamine (dihexadec-9enoyl, n-C16:1) => 2-Acyl-sn-glycero-3-phosphoethanolamine (n-C16:1) + H+ + Hexadecenoate (n-C16:1) | periplasm | - | - | -
Phospholipase A1 (phosphatidylethanolamine, n-C18:0) (periplasm) | H2O + Phosphatidylethanolamine (dioctadecanoyl, n-C18:0) => 2-Acyl-sn-glycero-3-phosphoethanolamine (n-C18:0) + H+ + Octadecanoate (n-C18:0) | periplasm | 3.1.1.32 | - | -
Phospholipase A1 (phosphatidylethanolamine, n-C18:1) (periplasm) | H2O + Phosphatidylethanolamine (dioctadec-11-enoyl, n-C18:1) => 2-Acyl-sn-glycero-3-phosphoethanolamine (n-C18:1) + H+ + Octadecenoate (n-C18:1) | periplasm | - | - | -
Phospholipase A1 (phosphatidylglycerol, n-C14:1) (periplasm) | H2O + Phosphatidylglycerol (ditetradec-7-enoyl, n-C14:1) => 2-Acyl-sn-glycero-3-phosphoglycerol (n-C14:1) + H+ + Tetradecenoate (n-C14:1) | periplasm | - | - | -
Phospholipase A2 (phosphatidate, n-C14:1) (periplasm) | H2O + 1,2-ditetradec-7-enoyl-sn-glycerol 3-phosphate => 1-tetradec-7-enoyl-sn-glycerol 3-phosphate + H+ + Tetradecenoate (n-C14:1) | periplasm | 3.1.1.4 | - | -
Lysophospholipase L1 (2-acylglycerophosphotidate, n-C14:1) (periplasm) | 1-tetradec-7-enoyl-sn-glycerol 3-phosphate + H2O => Glycerol 3-phosphate + H+ + Tetradecenoate (n-C14:1) | periplasm | 3.1.1.5 | - | -

Genes: WP_093118639.1, WP_093118400.1, WP_093115815.1, WP_093116679.1, WP_093117276.1, WP_093117978.1, WP_093118090.1, WP_093115386.1, WP_093116484.1, WP_093118543.1, WP_093117322.1, WP_093115321.1, WP_093116530.1, WP_093118076.1